L-threonine biosynthesis in Nocardioides soli

Class: Amino-acid biosynthesis. Proteins placed by automatic annotation (unreviewed entries).

Sub-pathway: L-threonine from L-aspartate
Step 1 of 5: aspartate kinase (EC 2.7.2.4). Genes: FHU40_002345 (A0A7W4Z132)
  L-aspartate + ATP = 4-phospho-L-aspartate + ADP [RHEA:23776]
Step 2 of 5: aspartate-semialdehyde dehydrogenase (EC 1.2.1.11). Genes: asd (FHU40_002346, A0A7W4Z157)
  L-aspartate 4-semialdehyde + phosphate + NADP(+) = 4-phospho-L-aspartate + NADPH + H(+) [RHEA:24284]
Step 3 of 5: homoserine dehydrogenase (EC 1.1.1.3). Genes: FHU40_000557 (A0A7W4Z0G5)
  L-homoserine + NAD(+) = L-aspartate 4-semialdehyde + NADH + H(+) [RHEA:15757]
  L-homoserine + NADP(+) = L-aspartate 4-semialdehyde + NADPH + H(+) [RHEA:15761]
Step 4 of 5: homoserine kinase (EC 2.7.1.39). Genes: thrB (FHU40_000555, A0A7W4VSV4)
  L-homoserine + ATP = O-phospho-L-homoserine + ADP + H(+) [RHEA:13985]
Step 5 of 5: threonine synthase (EC 4.2.3.1). Genes: FHU40_000556 (A0A7W4VSE0)
  O-phospho-L-homoserine + H2O = L-threonine + phosphate [RHEA:10840]
